CTP biosynthesis via de novo pathway in Microthlaspi erraticum

Class: Pyrimidine metabolism. Proteins placed by automatic annotation (unreviewed entries).

Sub-pathway: CTP from UDP
Step 2 of 2: CTP synthase (glutamine hydrolyzing) (EC 6.3.4.2). Genes: MERR_LOCUS363 (A0A6D2HBE9), MERR_LOCUS1437 (A0A6D2HDJ4), MERR_LOCUS3485 (A0A6D2HIQ3), MERR_LOCUS8137 (A0A6D2I6T4), MERR_LOCUS11942 (A0A6D2I811), MERR_LOCUS27785 (A0A6D2JG56), MERR_LOCUS26190 (A0A6D2JQQ3)
  UTP + L-glutamine + ATP + H2O = CTP + L-glutamate + ADP + phosphate + 2 H(+) [RHEA:26426]

Not placed at a step:
Other members. Genes: MERR_LOCUS40293 (A0A6D2L0L4), MERR_LOCUS47245 (A0A6D2LFX0)
